UMP biosynthesis via salvage pathway in Aminobacter aganoensis

Class: Pyrimidine metabolism. Proteins placed by automatic annotation (unreviewed entries).

Sub-pathway: UMP from uracil
Step 1 of 1: uracil phosphoribosyltransferase (EC 2.4.2.9). Genes: upp (GGR00_001717, A0A7X0F6B6)
  UMP + diphosphate = 5-phospho-alpha-D-ribose 1-diphosphate + uracil [RHEA:13017]
